MapMan bin: DNA damage response > nucleotide excision repair (NER) > transcription-coupled nucleotide excision repair (TC-NER) > deubiquitinase (UBP12-13)
Species: Lotus japonicus
Database: MapMan bin assignment (MapMan store resource 543)
Identifier: 14.6.2.3
Parent bin: DNA damage response > nucleotide excision repair (NER) > transcription-coupled nucleotide excision repair (TC-NER)

Genes assigned to this bin (3):
- lotjagi1g1v0061200
- lotjagi5g1v0256900
- lotjagi6g1v0196100
